Organism: Roseburia inulinivorans DSM 16841
Category: Metabolite Pathway / Metabolic
Propagated by homology from SMP0000984

## Reactions among these elements
1. 4 Amylose => Glycogen + 2 α-D-Glucose; catalysed by Glycogen debranching enzyme
2. Glycogen <=> α,α-trehalose; catalysed by glycogen debranching enzyme
3. α-D-Glucose <=> β-D-Glucose
4. β-D-Glucose + Adenosine triphosphate => β-D-Glucose 6-phosphate + Adenosine diphosphate; catalysed by Glucokinase, glucokinase
5. α-D-glucose-1-phosphate + Adenosine triphosphate => ADP-glucose + Pyrophosphate; catalysed by  glucose-1-phosphate adenylyltransferase
6. ADP-glucose + Amylose <=> Amylose + Adenosine diphosphate; catalysed by glycogen synthase

## Compounds and other labels in the diagram
Adenosine diphosphate; Adenosine triphosphate; ADP-glucose; Amylose; Fructose 1,6-bisphosphate; Glucose; Glycogen; Hydrogen Ion; Magnesium; Phosphate; Pyridoxal 5'-phosphate; Pyrophosphate; Water; α,α-trehalose; α-D-Glucose; α-D-glucose-1-phosphate; β-D-Glucose; β-D-Glucose 6-phosphate

## Description
Threhalose biosynthesis begins with an Alpha-D-glucose-1-phosphate interacting with an ATP through a glucose-1-phosphate adenylyltransferase resulting in the release of a pyrophosphate and an ADP-glucose. The latter compound interacts in a reversible reaction with an amylose through a glycogen synthase resulting in the release of an ADP and an amylose. Amylose then interacts in a reversible reaction with 1,4-α-glucan branching enzyme resulting in a glycogen Glycogen can also be produced by a reversible reaction with Amylose through a maltodextrin phosphorylase, releasing a phosphate and a glycogen. Glycogen is then transformed into trehalose through a glycogen debranching enzyme. Alpha Alpha Trehalose can be degraded by reacting with with a water molecule through a cytoplasmic trehalase resulting in the release of a Beta-D-glucose and an Alpha-D-glucose.phosphorylated resulting in a Beta-D-glucose 6-phosphate. This compound is phosphorylated and can then join glycolysis Alpha Alpha Trehalose can be degraded in the periplasmic space by reacting with with a water molecule through a periplasmic trehalase resulting in the release of a Beta-D-glucose and an Alpha-D-glucose. The beta-D-glucose can be transported into the cytosol through a PTS permease where it is phosphorylated resulting in a Beta-D-glucose 6-phosphate. This compound can then join glycolysis

Pathway: Secondary Metabolites: Trehalose Biosynthesis and Metabolism (SMP0645219, PW685564)